# Lipopolysaccharide biosynthesis - Nitrosomonas europaea
KEGG pathway neu00540
Organism: Nitrosomonas europaea (Prokaryotes > Bacteria > Betaproteobacteria > Nitrosomonas)
Projected from a reference pathway through KEGG orthologs, so not all of it need apply to this organism.
Class: Metabolism > Glycan biosynthesis and metabolism

Reactions
- Lipid A disaccharide => 2,3,2'3'-Tetrakis(3-hydroxytetradecanoyl)-D-glucosaminyl-1,6-beta-D-glucosamine 1,4'-bisphosphate. ATP + Lipid A disaccharide <=> ADP + 2,3,2'3'-Tetrakis(3-hydroxytetradecanoyl)-D-glucosaminyl-1,6-beta-D-glucosamine 1,4'-bisphosphate (R04657, EC 2.7.1.130). Catalysed by tetraacyldisaccharide 4'-kinase: lpxK (NE2164).
- 3-Deoxy-D-manno-octulosonate => CMP-3-deoxy-D-manno-octulosonate. CTP + 3-Deoxy-D-manno-octulosonate <=> Diphosphate + CMP-3-deoxy-D-manno-octulosonate (R03351, EC 2.7.7.38). Catalysed by 3-deoxy-manno-octulosonate cytidylyltransferase (CMP-KDO synthetase): NE1686.
- D-glycero-beta-D-manno-Heptose 1,7-bisphosphate => D-glycero-beta-D-manno-Heptose 1-phosphate. D-glycero-beta-D-manno-Heptose 1,7-bisphosphate + H2O <=> D-glycero-beta-D-manno-Heptose 1-phosphate + Orthophosphate (R05647, EC 3.1.3.82). Catalysed by D-glycero-D-manno-heptose 1,7-bisphosphate phosphatase: NE1185.
- D-glycero-alpha-D-manno-Heptose 1,7-bisphosphate => D-glycero-alpha-D-manno-Heptose 1-phosphate. D-glycero-alpha-D-manno-Heptose 1,7-bisphosphate + H2O <=> D-glycero-alpha-D-manno-Heptose 1-phosphate + Orthophosphate (R09771, EC 3.1.3.83). Catalysed by D-glycero-D-manno-heptose 1,7-bisphosphate phosphatase: NE1185.

Other genes on the map
- NE1682: possible transmembrane protein [K02847; EC 2.4.99.26]
